MapMan bin: Protein biosynthesis > ribosome biogenesis > large ribosomal subunit (LSU) > LSU proteome > component uL30
Species: Glycine max
Database: MapMan bin assignment (MapMan store resource 533)
Identifier: 17.1.2.1.32
Parent bin: Protein biosynthesis > ribosome biogenesis > large ribosomal subunit (LSU) > LSU proteome

Genes assigned to this bin (6):
- glyma.16g036200
- LOC100305682 (ribosomal protein L30/L7 family protein)
- LOC100306213 (60S ribosomal protein L7-4)
- LOC100500005 (ribosomal L30 N-terminal domain-containing protein)
- LOC100500011 (60S ribosomal protein L7-4)
- LOC100813342 (60S ribosomal protein L7-4-like)
